A KEGG organism pathway
Organism: Corynebacterium uterequi (Prokaryotes > Bacteria > Actinomycetota > Corynebacterium)
Projected from a reference pathway through KEGG orthologs, so not all of it need apply to this organism.

[Reaction sequence 1]
(1) L-Serine => O-Acetyl-L-serine. L-Serine + Acetyl-CoA <=> O-Acetyl-L-serine + CoA (R00586, EC 2.3.1.30). Catalysed by serine O-acetyltransferase: CUTER_09120.
(2) O-Acetyl-L-serine + Hydrogen sulfide => L-Cysteine. O-Acetyl-L-serine + Hydrogen sulfide <=> L-Cysteine + Acetate (R00897, EC 2.5.1.47). Catalysed by cysteine synthase: cysK (CUTER_09115).

[Reaction sequence 2 (genes listed for only part of it)]
(1) Sulfate <=> Adenylyl sulfate. ATP + Sulfate <=> Diphosphate + Adenylyl sulfate (R00529, EC 2.7.7.4). Catalysed by sulfate adenylyltransferase subunit 1: CUTER_10010; sulfate adenylyltransferase subunit 2: mmcV (CUTER_10015).
(2) Adenylyl sulfate => 3'-Phosphoadenylyl sulfate. Reaction R00509. No gene is listed for this step.
(3) 3'-Phosphoadenylyl sulfate => Sulfite. Thioredoxin + 3'-Phosphoadenylyl sulfate <=> Thioredoxin disulfide + Sulfite + Adenosine 3',5'-bisphosphate (R02021, EC 1.8.4.8). Catalysed by phosphoadenosine phosphosulfate reductase: cysH (CUTER_10020).
(4) Sulfite <=> Hydrogen sulfide. Hydrogen sulfide + 6 Oxidized ferredoxin + 3 H2O <=> Sulfite + 6 Reduced ferredoxin + 6 H+ (R00859, EC 1.8.7.1). Catalysed by sulfite reductase (ferredoxin): sir2 (CUTER_10030).

[Further reactions]
  3'-Phosphoadenylyl sulfate => Adenylyl sulfate. 3'-Phosphoadenylyl sulfate + H2O <=> Adenylyl sulfate + Orthophosphate (R00508, EC 3.1.3.7). Catalysed by 3'(2'), 5'-bisphosphate nucleotidase: cysQ (CUTER_03275); bifunctional oligoribonuclease and PAP phosphatase NrnA: CUTER_06690.
  O-Succinyl-L-homoserine + Hydrogen sulfide => Succinate + L-Homocysteine. O-Succinyl-L-homoserine + Hydrogen sulfide <=> L-Homocysteine + Succinate (R01288, EC 2.5.1.48). Catalysed by cystathionine gamma-synthase: metB (CUTER_08490).
  Dimethyl sulfoxide => Dimethyl sulfide. Dimethyl sulfide + Menaquinone + H2O <=> Dimethyl sulfoxide + Menaquinol (R09501, EC 1.8.5.3). Catalysed by anaerobic dimethyl sulfoxide reductase subunit A: CUTER_00965; anaerobic dimethyl sulfoxide reductase subunit B: dmsB (CUTER_00970).
  Thiosulfate => Sulfite. Thiosulfate + Cyanide ion <=> Sulfite + Thiocyanate (R01931, EC 2.8.1.1). Catalysed by thiosulfate/3-mercaptopyruvate sulfurtransferase: thtR (CUTER_02425), CUTER_09825.
  L-Homoserine => O-Succinyl-L-homoserine. Succinyl-CoA + L-Homoserine <=> CoA + O-Succinyl-L-homoserine (R01777, EC 2.3.1.46). Catalysed by homoserine O-acetyltransferase/O-succinyltransferase: metX (CUTER_02290).
  Alkanesulfonate => Sulfite. Alkanesulfonate + Reduced FMN + Oxygen <=> Aldehyde + FMN + Sulfite + H2O (R07210, EC 1.14.14.5). Catalysed by FMN reductase: CUTER_06120.
  Methanesulfonic acid => Sulfite. Methanesulfonic acid + Reduced FMN + Oxygen <=> FMN + Sulfite + H2O + Formaldehyde (R10206, EC 1.14.14.34, 1.14.14.5). Catalysed by FMN reductase: CUTER_06120.

This pathway is Sulfur metabolism - Corynebacterium uterequi.
KEGG pathway cut00920
Class: Metabolism > Energy metabolism

[Modules complete in this genome]
  Cysteine biosynthesis, serine => cysteine (M00021)
